EMBL GEMs Aureimonas altamirensis DSM 21988: Lipopolysaccharide Biosynthesis / Recycling
Organism: Aureimonas altamirensis DSM 21988
11 reactions and 10 genes.
The model file names no subsystems; reactions are grouped by the subsystem or pathway that their identifiers have in BiGG, VMH, KEGG or MetaCyc, so a group may be only a fragment of its pathway.

reaction | equation | compartment | EC | gene rule | PMID
KDOPS: 3-deoxy -D-manno-octulosonic -acid 8-phosphate synthase | D-Arabinose 5-phosphate + H2O + Phosphoenolpyruvate → 3-Deoxy-D-manno-octulosonate 8-phosphate + Phosphate | cytosol | 2.5.1.55 | WP_060602140.1 | -
KDOPP: 3-deoxy-manno-octulosonate-8-phosphatase | H2O + 3-Deoxy-D-manno-octulosonate 8-phosphate → 3-Deoxy-D-manno-2-octulosonate + Phosphate | cytosol | 3.1.3.45 | - | -
KDOCT2: 3-deoxy-manno-octulosonate cytidylyltransferase | CTP + 3-Deoxy-D-manno-2-octulosonate → CMP-3-deoxy-D-manno-octulosonate + Diphosphate | cytosol | 2.7.7.38 | WP_082646822.1 | -
MOAT: 3-deoxy-D-manno-octulosonic acid transferase | CMP-3-deoxy-D-manno-octulosonate + 2,3,2'3'-Tetrakis(beta-hydroxymyristoyl)-D-glucosaminyl-1,6-beta-D-glucosamine 1,4'-bisphosphate → CMP + H+ + KDO-lipid IV(A) | cytosol | 2.4.99.12 | WP_060603810.1 | -
MOAT2: 3-deoxy-D-manno-octulosonic acid transferase | CMP-3-deoxy-D-manno-octulosonate + KDO-lipid IV(A) → CMP + H+ + KDO(2)-lipid IV(A) | cytosol | 2.4.99.13 | WP_060603810.1 | -
UAGAAT: UDP-N-acetylglucosamine acyltransferase | (R)-3-Hydroxytetradecanoyl-[acyl-carrier protein] + UDP-N-acetyl-D-glucosamine ⇌ Acyl carrier protein + UDP-3-O-(3-hydroxytetradecanoyl)-N-acetylglucosamine | cytosol | 2.3.1.129 | WP_060602040.1 or (WP_060601679.1 and WP_060602040.1) | -
UHGADA: UDP-3-O-acetylglucosamine deacetylase | H2O + UDP-3-O-(3-hydroxytetradecanoyl)-N-acetylglucosamine → Acetate + UDP-3-O-(3-hydroxytetradecanoyl)-D-glucosamine | cytosol | 3.5.1.108 | WP_060606761.1 | -
U23GAAT: UDP-3-O-(3-hydroxymyristoyl)glucosamine acyltransferase | (R)-3-Hydroxytetradecanoyl-[acyl-carrier protein] + UDP-3-O-(3-hydroxytetradecanoyl)-D-glucosamine → Acyl carrier protein + H+ + UDP-2,3-bis(3-hydroxytetradecanoyl)glucosamine | cytosol | 2.3.1.191 | WP_060602033.1 | -
LPADSS: Lipid A disaccaride synthase | 2,3-Bis(3-hydroxytetradecanoyl)-beta-D-glucosaminyl 1-phosphate + UDP-2,3-bis(3-hydroxytetradecanoyl)glucosamine → H+ + Lipid A Disaccharide + UDP | cytosol | 2.4.1.182 | WP_060602045.1 | -
TDSK: Tetraacyldisaccharide 4'kinase | ATP + Lipid A Disaccharide → ADP + H+ + 2,3,2'3'-Tetrakis(beta-hydroxymyristoyl)-D-glucosaminyl-1,6-beta-D-glucosamine 1,4'-bisphosphate | cytosol | 2.7.1.130 | WP_060603806.1 | -
USHD: UDP-sugar hydrolase | H2O + UDP-2,3-bis(3-hydroxytetradecanoyl)glucosamine → 2 H+ + 2,3-Bis(3-hydroxytetradecanoyl)-beta-D-glucosaminyl 1-phosphate + UMP | cytosol | 3.6.1.54 | WP_060601496.1 | -

Genes: WP_082646822.1, WP_060602140.1, WP_060602045.1, WP_060603810.1, WP_060603806.1, WP_060602033.1, WP_060602040.1, WP_060601679.1, WP_060606761.1, WP_060601496.1